A KEGG organism pathway
Organism: Oleispira antarctica (Prokaryotes > Bacteria > other Gammaproteobacteria > Oleispira)
Derived from the reference map by orthology, which does not show that the pathway is active here.

Reactions
* Acrylamide => Acrylic acid. Acrylic acid + Ammonia <=> Acrylamide + H2O (R05551, EC 3.5.1.4). Catalysed by amidase: amiC (OLEAN_C15600), nylA (OLEAN_C28670).
* 2-Phenylacetamide => Phenylacetic acid. 2-Phenylacetamide + H2O <=> Phenylacetic acid + Ammonia (R02540, EC 3.5.1.4). Catalysed by amidase: amiC, nylA.

The pathway described above: Styrene degradation - Oleispira antarctica
KEGG pathway oai00643
Class: Metabolism > Xenobiotics biodegradation and metabolism
